Protoporphyrin-IX biosynthesis in Planococcus salinus

Class: Porphyrin-containing compound metabolism. Proteins placed by automatic annotation (unreviewed entries).

Sub-pathway: 5-aminolevulinate from L-glutamyl-tRNA(Glu)
Step 1 of 2: glutamyl-tRNA reductase (EC 1.2.1.70). Genes: hemA (EEX84_00745, A0A3M8PCS9)
  (S)-4-amino-5-oxopentanoate + tRNA(Glu) + NADP(+) = L-glutamyl-tRNA(Glu) + NADPH + H(+) [RHEA:12344]
Step 2 of 2: glutamate-1-semialdehyde 2,1-aminomutase (EC 5.4.3.8). Genes: hemL (EEX84_15925, A0A3M8P475), hemL (EEX84_00770, A0A3M8PB30)
  (S)-4-amino-5-oxopentanoate = 5-aminolevulinate [RHEA:14265]

Sub-pathway: coproporphyrinogen-III from 5-aminolevulinate
Step 1 of 4: porphobilinogen synthase (EC 4.2.1.24). Genes: hemB (EEX84_00765, A0A3M8PB32)
  2 5-aminolevulinate = porphobilinogen + 2 H2O + H(+) [RHEA:24064]
Step 3 of 4: uroporphyrinogen-III synthase (EC 4.2.1.75). Genes: EEX84_00760 (A0A3M8PB41)
  hydroxymethylbilane = uroporphyrinogen III + H2O [RHEA:18965]
Step 4 of 4: uroporphyrinogen decarboxylase (EC 4.1.1.37). Genes: hemE (EEX84_09975, A0A3M8P712)
  uroporphyrinogen III + 4 H(+) = coproporphyrinogen III + 4 CO2 [RHEA:19865]
